A KEGG organism pathway
Organism: Stenotrophomonas oahuensis (Prokaryotes > Bacteria > other Gammaproteobacteria > Stenotrophomonas)
Genes are placed on KEGG's reference pathway by orthology. The organism may not use every step.

## Reactions
- Ammonia => L-Glutamine. ATP + L-Glutamate + Ammonia <=> ADP + Orthophosphate + L-Glutamine (R00253, EC 6.3.1.2). Catalysed by glutamine synthetase: glnA (PDM29_07785), PDM29_14280.
- L-Glutamate <=> Ammonia. L-Glutamate + NAD+ + H2O <=> 2-Oxoglutarate + Ammonia + NADH + H+ (R00243, EC 1.4.1.2). Catalysed by glutamate dehydrogenase: PDM29_20140.
- L-Glutamate <=> Ammonia. L-Glutamate + NADP+ + H2O <=> 2-Oxoglutarate + Ammonia + NADPH + H+ (R00248, EC 1.4.1.13). Catalysed by glutamate synthase (NADPH) large chain: gltB (PDM29_07595); glutamate synthase (NADPH) small chain: PDM29_07590.
- L-Glutamine => L-Glutamate. 2 L-Glutamate + NADP+ <=> L-Glutamine + 2-Oxoglutarate + NADPH + H+ (R00114, EC 1.4.1.13). Catalysed by glutamate synthase (NADPH) large chain: gltB; glutamate synthase (NADPH) small chain: PDM29_07590.
- CO2 => HCO3-. HCO3- + H+ <=> CO2 + H2O (R10092, EC 4.2.1.1). Catalysed by carbonic anhydrase: can (PDM29_20095).
- 2-Nitropropane => Nitrite. Ethylnitronate + Oxygen + Reduced FMN <=> Acetaldehyde + Nitrite + FMN + H2O (R00025, EC 1.13.12.16). Catalysed by nitronate monooxygenase: PDM29_13410.

This pathway is Nitrogen metabolism - Stenotrophomonas oahuensis.
KEGG pathway sou00910
Class: Metabolism > Energy metabolism
